A KEGG organism pathway
Organism: Aliarcobacter cryaerophilus (Prokaryotes > Bacteria > Campylobacterota > Aliarcobacter)
Projected from a reference pathway through KEGG orthologs, so not all of it need apply to this organism.

Reaction sequence 1:
Step 1: 5-(2-Hydroxyethyl)-4-methylthiazole => 4-Methyl-5-(2-phosphooxyethyl)thiazole. ATP + 5-(2-Hydroxyethyl)-4-methylthiazole <=> ADP + 4-Methyl-5-(2-phosphooxyethyl)thiazole (R04448, EC 2.7.1.50). Catalysed by hydroxyethylthiazole kinase: thiM (ACRYA_1871).
Step 2: New starting compound: 4-Amino-5-hydroxymethyl-2-methylpyrimidine => 4-Amino-2-methyl-5-(phosphooxymethyl)pyrimidine. ATP + 4-Amino-5-hydroxymethyl-2-methylpyrimidine <=> ADP + 4-Amino-2-methyl-5-(phosphooxymethyl)pyrimidine (R03471, EC 2.7.1.49). Catalysed by hydroxymethylpyrimidine/phosphomethylpyrimidine kinase: thiD (ACRYA_0849).
Step 3: 4-Amino-2-methyl-5-(phosphooxymethyl)pyrimidine => 4-Amino-5-hydroxymethyl-2-methylpyrimidine diphosphate. ATP + 4-Amino-2-methyl-5-(phosphooxymethyl)pyrimidine <=> ADP + 4-Amino-5-hydroxymethyl-2-methylpyrimidine diphosphate (R04509, EC 2.7.4.7). Catalysed by hydroxymethylpyrimidine/phosphomethylpyrimidine kinase: thiD.
Step 4: 4-Amino-5-hydroxymethyl-2-methylpyrimidine diphosphate + 4-Methyl-5-(2-phosphooxyethyl)thiazole => Thiamin monophosphate. 4-Amino-5-hydroxymethyl-2-methylpyrimidine diphosphate + 4-Methyl-5-(2-phosphooxyethyl)thiazole <=> Diphosphate + Thiamin monophosphate (R03223, EC 2.5.1.3). Catalysed by thiamine-phosphate pyrophosphorylase: ACRYA_0245, thiE (ACRYA_1520).

Reaction sequence 2 (genes listed for only part of it):
Step 1: Sulfur-carrier protein => Adenylyl-[sulfur-carrier protein]. Reaction R07459. No gene is listed for this step.
Step 2: Adenylyl-[sulfur-carrier protein] => Thiocarboxy-[sulfur-carrier protein]. [Enzyme]-S-sulfanylcysteine + Adenylyl-[sulfur-carrier protein] + Reduced acceptor <=> AMP + Thiocarboxy-[sulfur-carrier protein] + [Enzyme]-cysteine + Acceptor (R07461, EC 2.8.1.4). Catalysed by tRNA uracil 4-sulfurtransferase: thiI (ACRYA_1403).
Step 3: New starting compound: L-Tyrosine => Iminoglycine. Reaction R10246. No gene is listed for this step.
Step 4: 1-Deoxy-D-xylulose 5-phosphate + Iminoglycine + Thiocarboxy-[sulfur-carrier protein] => 2-[(2R,5Z)-2-Carboxy-4-methylthiazol-5(2H)-ylidene]ethyl phosphate. 1-Deoxy-D-xylulose 5-phosphate + Iminoglycine + Thiocarboxy-[sulfur-carrier protein] <=> 2-[(2R,5Z)-2-Carboxy-4-methylthiazol-5(2H)-ylidene]ethyl phosphate + Sulfur-carrier protein + 2 H2O (R10247, EC 2.8.1.10). Catalysed by thiazole synthase: thiG (ACRYA_1811).
Step 5: 2-[(2R,5Z)-2-Carboxy-4-methylthiazol-5(2H)-ylidene]ethyl phosphate => 2-(2-Carboxy-4-methylthiazol-5-yl)ethyl phosphate. Reaction R09977. No gene is listed for this step.
Step 6: New starting compound: Aminoimidazole ribotide => 4-Amino-2-methyl-5-(phosphooxymethyl)pyrimidine. Aminoimidazole ribotide + S-Adenosyl-L-methionine <=> 4-Amino-2-methyl-5-(phosphooxymethyl)pyrimidine + 5'-Deoxyadenosine + L-Methionine + Formate + CO (R03472, EC 4.1.99.17). Catalysed by phosphomethylpyrimidine synthase: thiC (ACRYA_1898).
Step 7: 4-Amino-2-methyl-5-(phosphooxymethyl)pyrimidine => 4-Amino-5-hydroxymethyl-2-methylpyrimidine diphosphate. Reaction R04509 (thiD), as in step 3 of reaction sequence 1.
Step 8: 4-Amino-5-hydroxymethyl-2-methylpyrimidine diphosphate + 2-(2-Carboxy-4-methylthiazol-5-yl)ethyl phosphate => Thiamin monophosphate. 4-Amino-5-hydroxymethyl-2-methylpyrimidine diphosphate + 2-(2-Carboxy-4-methylthiazol-5-yl)ethyl phosphate <=> Thiamin monophosphate + Diphosphate + CO2 (R10712, EC 2.5.1.3). Catalysed by thiamine-phosphate pyrophosphorylase: ACRYA_0245, thiE.
Step 9: Thiamin monophosphate => Thiamin diphosphate. ATP + Thiamin monophosphate <=> ADP + Thiamin diphosphate (R00617, EC 2.7.4.16). Catalysed by thiamine-monophosphate kinase: thiL (ACRYA_0617).

Further reactions:
- Thiamin diphosphate => Thiamin triphosphate. Thiamin diphosphate + ADP <=> Thiamin triphosphate + AMP (R11319, EC 2.7.4.3). Catalysed by adenylate kinase: adk (ACRYA_1260), adkII (ACRYA_1261).
- Thiamine => 4-Amino-5-hydroxymethyl-2-methylpyrimidine + 5-(2-Hydroxyethyl)-4-methylthiazole. Thiamine + H2O <=> 4-Amino-5-hydroxymethyl-2-methylpyrimidine + 5-(2-Hydroxyethyl)-4-methylthiazole + H+ (R02133, EC 3.5.99.2). Catalysed by thiaminase (transcriptional activator TenA): ACRYA_1870.
- 4-Amino-5-aminomethyl-2-methylpyrimidine => 4-Amino-5-hydroxymethyl-2-methylpyrimidine. 4-Amino-5-aminomethyl-2-methylpyrimidine + H2O <=> 4-Amino-5-hydroxymethyl-2-methylpyrimidine + Ammonia (R09993, EC 3.5.99.2). Catalysed by thiaminase (transcriptional activator TenA): ACRYA_1870.
- D-Glyceraldehyde 3-phosphate + Pyruvate => 1-Deoxy-D-xylulose 5-phosphate. Pyruvate + D-Glyceraldehyde 3-phosphate <=> 1-Deoxy-D-xylulose 5-phosphate + CO2 (R05636, EC 2.2.1.7). Catalysed by 1-deoxy-D-xylulose-5-phosphate synthase: dxs (ACRYA_1745).

Compounds on the reference map, across all species:
NAD+; Pyridoxal phosphate; Pyruvate; Glycine; Thiamin diphosphate; L-Tyrosine; L-Cysteine; D-Glyceraldehyde 3-phosphate; Thiamine; Thiamin monophosphate; 4-Amino-5-hydroxymethyl-2-methylpyrimidine; Thiamine acetic acid; Thiamin triphosphate; Aminoimidazole ribotide; 5-(2-Hydroxyethyl)-4-methylthiazole; 4-Methyl-5-(2-phosphooxyethyl)thiazole; 4-Amino-2-methyl-5-(phosphooxymethyl)pyrimidine; 4-Amino-5-hydroxymethyl-2-methylpyrimidine diphosphate; Thiamine aldehyde; 1-Deoxy-D-xylulose 5-phosphate; Iminoglycine; Sulfur-carrier protein; [Enzyme]-cysteine; [Enzyme]-S-sulfanylcysteine; Adenylyl-[sulfur-carrier protein]; Thiocarboxy-[sulfur-carrier protein]; N-Formyl-4-amino-5-aminomethyl-2-methylpyrimidine; 2-[(2R,5Z)-2-Carboxy-4-methylthiazol-5(2H)-ylidene]ethyl phosphate; 2-(2-Carboxy-4-methylthiazol-5-yl)ethyl phosphate; 4-Amino-5-aminomethyl-2-methylpyrimidine; ADP-5-ethyl-4-methylthiazole-2-carboxylate

The pathway described above: Thiamine metabolism - Aliarcobacter cryaerophilus
KEGG pathway acre00730
Class: Metabolism > Metabolism of cofactors and vitamins

Modules complete in this genome:
- Thiamine salvage pathway, HMP/HET => TMP (M00899)

Related pathways:
- Glycolysis / Gluconeogenesis; Purine metabolism; Glycine, serine and threonine metabolism; Cysteine and methionine metabolism; Phenylalanine, tyrosine and tryptophan biosynthesis; Vitamin B6 metabolism
